MapMan bin: Photosynthesis > photophosphorylation > photosystem II > assembly > chaperone-like assembly factor (SCO2/CYO1)
Species: Olea europaea
Database: MapMan bin assignment (PLAZA 5.0)
Identifier: 1.1.1.3.16
Parent bin: Photosynthesis > photophosphorylation > photosystem II > assembly

Genes assigned to this bin (2):
- Oeu013707.1
- Oeu007283.1
